L-arginine biosynthesis in endosymbiont of Galathealinum brachiosum

Class: Amino-acid biosynthesis. Proteins placed by automatic annotation (unreviewed entries).

Sub-pathway: N(2)-acetyl-L-ornithine from L-glutamate
Step 1 of 4: amino-acid N-acetyltransferase (EC 2.3.1.1). Genes: argA (DIZ80_15895, A0A370DB82)
  L-glutamate + acetyl-CoA = N-acetyl-L-glutamate + CoA + H(+) [RHEA:24292]
Step 1 of 4: amino-acid N-acetyltransferase (EC 2.3.1.1); glutamate N-acetyltransferase (EC 2.3.1.35). Genes: argJ (DIZ80_14580, A0A370D9S1)
  L-glutamate + acetyl-CoA = N-acetyl-L-glutamate + CoA + H(+) [RHEA:24292]
  N(2)-acetyl-L-ornithine + L-glutamate = N-acetyl-L-glutamate + L-ornithine [RHEA:15349]
Step 2 of 4: acetylglutamate kinase (EC 2.7.2.8). Genes: argB (DIZ80_09670, A0A370DDT5)
  N-acetyl-L-glutamate + ATP = N-acetyl-L-glutamyl 5-phosphate + ADP [RHEA:14629]
Step 3 of 4: N-acetyl-gamma-glutamyl-phosphate reductase (EC 1.2.1.38). Genes: argC (DIZ80_12665, A0A370DE27)
  N-acetyl-L-glutamate 5-semialdehyde + phosphate + NADP(+) = N-acetyl-L-glutamyl 5-phosphate + NADPH + H(+) [RHEA:21588]
Step 4 of 4: acetylornithine transaminase (EC 2.6.1.11). Genes: argD (DIZ80_16490, A0A370DA06)
  N(2)-acetyl-L-ornithine + 2-oxoglutarate = N-acetyl-L-glutamate 5-semialdehyde + L-glutamate [RHEA:18049]

Sub-pathway: carbamoyl phosphate from bicarbonate
Step 1 of 1: carbamoyl-phosphate synthase (glutamine-hydrolyzing) (EC 6.3.5.5). Genes: carA (DIZ80_13930, A0A370D8H4)
  hydrogencarbonate + L-glutamine + 2 ATP + H2O = carbamoyl phosphate + L-glutamate + 2 ADP + phosphate + 2 H(+) [RHEA:18633]
  L-glutamine + H2O = L-glutamate + NH4(+) [RHEA:15889]
Step 1 of 1: carbamoyl-phosphate synthase (glutamine-hydrolyzing) (EC 6.3.5.5); carbamoyl-phosphate synthase (ammonia) (EC 6.3.4.16). Genes: carB (DIZ80_13925, A0A370D8G7)
  hydrogencarbonate + L-glutamine + 2 ATP + H2O = carbamoyl phosphate + L-glutamate + 2 ADP + phosphate + 2 H(+) [RHEA:18633]
  hydrogencarbonate + NH4(+) + 2 ATP = carbamoyl phosphate + 2 ADP + phosphate + 2 H(+) [RHEA:18029]

Sub-pathway: L-arginine from L-ornithine and carbamoyl phosphate
Step 2 of 3: argininosuccinate synthase (EC 6.3.4.5). Genes: argG (DIZ80_14955, A0A370D8Z9)
  L-citrulline + L-aspartate + ATP = 2-(N(omega)-L-arginino)succinate + AMP + diphosphate + H(+) [RHEA:10932]
Step 3 of 3: argininosuccinate lyase (EC 4.3.2.1). Genes: argH (DIZ80_10715, A0A370DE75)
  2-(N(omega)-L-arginino)succinate = fumarate + L-arginine [RHEA:24020]
